Carbohydrates and related molecules in Ekhidna lutea DSM 19307
Subsystem of EMBL GEMs Ekhidna lutea DSM 19307, a genome-scale metabolic model of Ekhidna lutea DSM 19307. It holds 4 reactions and 1 gene.
The model file names no subsystems; reactions are grouped by the subsystem or pathway that their identifiers have in BiGG, VMH, KEGG or MetaCyc, so a group may be only a fragment of its pathway.

reaction | equation | compartment | EC | gene rule | PMID
ALDD3: Aldehyde dehydrogenase  propanal  NAD | H2O + NAD+ + Propanal → 2 H+ + NADH + Propionate (n-C3:0) | cytosol | - | WP_089355109.1 | -
ALDD31_1: Aldehyde dehydrogenase  aminoacetaldehyde  NAD | H2O + NAD+ + Aminoacetaldehyde → Glycine + H+ + NADH | cytosol | - | WP_089355109.1 | -
ALDD6: Aldehyde dehydrogenase  hexanal  NAD | H2O + NAD+ + Hexanal → 2 H+ + Hexanoate (n-C6:0) + NADH | cytosol | 1.2.1.3, 1.2.1.36, 1.2.1.48 | WP_089355109.1 | -
FORAMD | H2O + Formamide → Formate + Ammonium | cytosol | 3.5.1.49 | - | -